# Photosynthesis > photorespiration > serine hydroxymethyltransferase (SHM)

Organism: Arabidopsis thaliana
Source: MapMan bin assignment (MapMan store resource 532)

Genes assigned to this bin (7):
EDA36, SHM1, SHM2, SHM3, SHM4, SHM6, SHM7

Identifier: 1.3.5
Parent bin: Photosynthesis > photorespiration
